Prostaglandin biosynthesis in Pipistrellus kuhlii

Class: Lipid metabolism. Proteins placed by automatic annotation (unreviewed entries).

Member: prostaglandin-E synthase (EC 5.3.99.3). Genes: mPipKuh1_014316 (A0A7J7ZLC6)
  prostaglandin H2 = prostaglandin E2 [RHEA:12893]
Member: prostaglandin-E synthase (EC 5.3.99.3). Genes: mPipKuh1_014315 (A0A7J7S3U6)
  prostaglandin H2 = prostaglandin E2 [RHEA:12893]
  prostaglandin H2 = (12S)-hydroxy-(5Z,8E,10E)-heptadecatrienoate + malonaldehyde [RHEA:48644]
Member: prostaglandin-endoperoxide synthase (EC 1.14.99.1). Genes: mPipKuh1_014324 (A0A7J7W3Q7)
  (9Z,12Z)-octadecadienoate + AH2 + O2 = (9R)-hydroxy-(10E,12Z)-octadecadienoate + A + H2O [RHEA:75447]
  (9Z,12Z)-octadecadienoate + AH2 + O2 = (9S)-hydroxy-(10E,12Z)-octadecadienoate + A + H2O [RHEA:75459]
  (9Z,12Z)-octadecadienoate + AH2 + O2 = (13S)-hydroxy-(9Z,11E)-octadecadienoate + A + H2O [RHEA:75451]
  (9Z,12Z)-octadecadienoate + AH2 + O2 = (13R)-hydroxy-(9Z,11E)-octadecadienoate + A + H2O [RHEA:75455]
  (5Z,8Z,11Z,14Z)-eicosatetraenoate + AH2 + 2 O2 = prostaglandin H2 + A + H2O [RHEA:23728]
  prostaglandin G2 + AH2 = prostaglandin H2 + A + H2O [RHEA:42600]
  (5Z,8Z,11Z,14Z)-eicosatetraenoate + 2 O2 = prostaglandin G2 [RHEA:42596]
Member: prostaglandin-endoperoxide synthase (EC 1.14.99.1). Genes: mPipKuh1_014324 (A0A7J7W457)
  (9Z,12Z)-octadecadienoate + AH2 + O2 = (13S)-hydroxy-(9Z,11E)-octadecadienoate + A + H2O [RHEA:75451]
  (9Z,12Z)-octadecadienoate + AH2 + O2 = (13R)-hydroxy-(9Z,11E)-octadecadienoate + A + H2O [RHEA:75455]
  (5Z,8Z,11Z,14Z)-eicosatetraenoate + AH2 + 2 O2 = prostaglandin H2 + A + H2O [RHEA:23728]
  (9Z,12Z)-octadecadienoate + AH2 + O2 = (9R)-hydroxy-(10E,12Z)-octadecadienoate + A + H2O [RHEA:75447]
  (9Z,12Z)-octadecadienoate + AH2 + O2 = (9S)-hydroxy-(10E,12Z)-octadecadienoate + A + H2O [RHEA:75459]
  prostaglandin G2 + AH2 = prostaglandin H2 + A + H2O [RHEA:42600]
  (5Z,8Z,11Z,14Z)-eicosatetraenoate + 2 O2 = prostaglandin G2 [RHEA:42596]
Member: prostaglandin-endoperoxide synthase (EC 1.14.99.1). Genes: mPipKuh1_014324 (A0A7J7W4C0)
  (9Z,12Z)-octadecadienoate + AH2 + O2 = (9S)-hydroxy-(10E,12Z)-octadecadienoate + A + H2O [RHEA:75459]
  (5Z,8Z,11Z,14Z)-eicosatetraenoate + AH2 + 2 O2 = prostaglandin H2 + A + H2O [RHEA:23728]
  (9Z,12Z)-octadecadienoate + AH2 + O2 = (9R)-hydroxy-(10E,12Z)-octadecadienoate + A + H2O [RHEA:75447]
  (9Z,12Z)-octadecadienoate + AH2 + O2 = (13S)-hydroxy-(9Z,11E)-octadecadienoate + A + H2O [RHEA:75451]
  (9Z,12Z)-octadecadienoate + AH2 + O2 = (13R)-hydroxy-(9Z,11E)-octadecadienoate + A + H2O [RHEA:75455]
  (5Z,8Z,11Z,14Z)-eicosatetraenoate + 2 O2 = prostaglandin G2 [RHEA:42596]
  prostaglandin G2 + AH2 = prostaglandin H2 + A + H2O [RHEA:42600]
Member: prostaglandin-endoperoxide synthase (EC 1.14.99.1). Genes: mPipKuh1_014325 (A0A7J7UU31)
  (9Z,12Z)-octadecadienoate + AH2 + O2 = (9S)-hydroxy-(10E,12Z)-octadecadienoate + A + H2O [RHEA:75459]
  (9Z,12Z)-octadecadienoate + AH2 + O2 = (9R)-hydroxy-(10E,12Z)-octadecadienoate + A + H2O [RHEA:75447]
  (9Z,12Z)-octadecadienoate + AH2 + O2 = (13S)-hydroxy-(9Z,11E)-octadecadienoate + A + H2O [RHEA:75451]
  (9Z,12Z)-octadecadienoate + AH2 + O2 = (13R)-hydroxy-(9Z,11E)-octadecadienoate + A + H2O [RHEA:75455]
  (5Z,8Z,11Z,14Z)-eicosatetraenoate + AH2 + 2 O2 = prostaglandin H2 + A + H2O [RHEA:23728]
  (5Z,8Z,11Z,14Z)-eicosatetraenoate + 2 O2 = prostaglandin G2 [RHEA:42596]
  prostaglandin G2 + AH2 = prostaglandin H2 + A + H2O [RHEA:42600]
  2-(5Z,8Z,11Z,14Z-eicosatetraenoyl)-glycerol + 2 O2 = 2-glyceryl-prostaglandin G2 [RHEA:45288]
  (5Z,8Z,11Z,14Z,17Z)-eicosapentaenoate + AH2 + O2 = (11R)-hydroxy-(5Z,8Z,12E,14Z,17Z)-eicosapentaenoate + A + H2O [RHEA:50848]
  2-(5Z,8Z,11Z,14Z)-eicosatetraenoyl-sn-glycero-3-phosphoethanolamine + 2 O2 = 2-(prostaglandin G2)-sn-glycero-3-phosphoethanolamine [RHEA:54204]
  2-(5Z,8Z,11Z,14Z)-eicosatetraenoyl-sn-glycero-3-phosphocholine + AH2 + O2 = 2-[(15R)-hydroxy-(5Z,8Z,11Z,13E)-eicosatetraenoyl]-sn-glycero-3-phosphocholine + A + H2O [RHEA:53680]
  2-glyceryl-prostaglandin G2 + AH2 = 2-glyceryl-prostaglandin H2 + A + H2O [RHEA:45292]
  (5Z,8Z,11Z,14Z,17Z)-eicosapentaenoate + AH2 + O2 = (18S)-hydroxy-(5Z,8Z,11Z,14Z,16E)-eicosapentaenoate + A + H2O [RHEA:50200]
  (5S)-hydroxy-(6E,8Z,11Z,14Z)-eicosatetraenoate + AH2 + O2 = (5S,15S)-dihydroxy-(6E,8Z,11Z,13E)-eicosatetraenoate + A + H2O [RHEA:48808]
  (5Z,8Z,11Z,14Z,17Z)-eicosapentaenoate + AH2 + O2 = (15R)-hydroxy-(5Z,8Z,11Z,13E,17Z)-eicosapentaenoate + A + H2O [RHEA:48840]
  prostaglandin G1 + AH2 = prostaglandin H1 + A + H2O [RHEA:50432]
  2-(prostaglandin G2)-sn-glycero-3-phosphoethanolamine + AH2 = 2-(prostaglandin H2)-sn-glycero-3-phosphoethanolamine + A + H2O [RHEA:54208]
  2-(prostaglandin G2)-sn-glycero-3-phosphocholine + AH2 = 2-(prostaglandin H2)-sn-glycero-3-phosphocholine + A + H2O [RHEA:54216]
  (8Z,11Z,14Z)-eicosatrienoate + 2 O2 = prostaglandin G1 [RHEA:50424]
  (4Z,7Z,10Z,13Z,16Z,19Z)-docosahexaenoate + AH2 + O2 = 17R-hydroxy-(4Z,7Z,10Z,13Z,15E,19Z)-docosahexaenoate + A + H2O [RHEA:48816]
  (5S)-hydroxy-(6E,8Z,11Z,14Z)-eicosatetraenoate + AH2 + O2 = (5S,11R)-dihydroxy-(6E,8Z,12E,14Z)-eicosatetraenoate + A + H2O [RHEA:48804]
  (5Z,8Z,11Z,14Z,17Z)-eicosapentaenoate + AH2 + O2 = (15S)-hydroxy-(5Z,8Z,11Z,13E,17Z)-eicosapentaenoate + A + H2O [RHEA:50196]
  (5Z,8Z,11Z,14Z)-eicosatetraenoate + O2 = 11R-hydroperoxy-(5Z,8Z,12E,14Z)-eicosatetraenoate [RHEA:42280]
  (5Z,8Z,11Z,14Z)-eicosatetraenoate + O2 = (15R)-hydroperoxy-(5Z,8Z,11Z,13E)-eicosatetraenoate [RHEA:42284]
  (5Z,8Z,11Z,14Z,17Z)-eicosapentaenoate + 2 O2 = prostaglandin G3 [RHEA:50444]
  (4Z,7Z,10Z,13Z,16Z,19Z)-docosahexaenoate + AH2 + O2 = 13-hydroxy-(4Z,7Z,10Z,14E,16Z,19Z)-docosahexaenoate + A + H2O [RHEA:48820]
  (9Z,12Z)-octadecadienoate + AH2 + O2 = 13-hydroxy-(9Z,11E)-octadecadienoate + A + H2O [RHEA:50860]
  prostaglandin G3 + AH2 = prostaglandin H3 + A + H2O [RHEA:50448]
  2-(5Z,8Z,11Z,14Z)-eicosatetraenoyl-sn-glycero-3-phosphocholine + AH2 + O2 = 2-[(15S)-hydroxy-(5Z,8Z,11Z,13E)-eicosatetraenoyl]-sn-glycero-3-phosphocholine + A + H2O [RHEA:53684]
  (5S)-hydroxy-(6E,8Z,11Z,14Z)-eicosatetraenoate + AH2 + O2 = (5S,15R)-dihydroxy-(6E,8Z,11Z,13E)-eicosatetraenoate + A + H2O [RHEA:48812]
  (5Z,8Z,11Z,14Z)-eicosatetraenoate + AH2 + O2 = (11R)-hydroxy-(5Z,8Z,12E,14Z)-eicosatetraenoate + A + H2O [RHEA:50852]
  (5Z,8Z,11Z,14Z)-eicosatetraenoate + AH2 + O2 = (15R)-hydroxy-(5Z,8Z,11Z,13E)-eicosatetraenoate + A + H2O [RHEA:50856]
  (5Z,8Z,11Z,14Z,17Z)-eicosapentaenoate + AH2 + O2 = (18R)-hydroxy-(5Z,8Z,11Z,14Z,16E)-eicosapentaenoate + A + H2O [RHEA:48836]
  (7Z,10Z,13Z,16Z,19Z)-docosapentaenoate + AH2 + O2 = 13R-hydroxy-(7Z,10Z,14E,16Z,19Z)-docosapentaenoate + A + H2O [RHEA:48852]
  (9Z,12Z)-octadecadienoate + AH2 + O2 = 9-hydroxy-(10E,12Z)-octadecadienoate + A + H2O [RHEA:50864]
  (15S)-hydroperoxy-(5Z,8Z,11Z,13E)-eicosatetraenoate + AH2 = (15S)-hydroxy-(5Z,8Z,11Z,13E)-eicosatetraenoate + A + H2O [RHEA:48856]
  2-(5Z,8Z,11Z,14Z)-eicosatetraenoyl-sn-glycero-3-phosphocholine + AH2 + O2 = 2-[(11R)-hydroxy-(5Z,8Z,12E,14Z)-eicosatetraenoyl]-sn-glycero-3-phosphocholine + A + H2O [RHEA:53676]
  2-(5Z,8Z,11Z,14Z)-eicosatetraenoyl-sn-glycero-3-phosphocholine + 2 O2 = 2-(prostaglandin G2)-sn-glycero-3-phosphocholine [RHEA:54212]
Member: prostaglandin-endoperoxide synthase (EC 1.14.99.1). Genes: mPipKuh1_014325 (A0A7J7UUJ1)
  (9Z,12Z)-octadecadienoate + AH2 + O2 = (9S)-hydroxy-(10E,12Z)-octadecadienoate + A + H2O [RHEA:75459]
  (9Z,12Z)-octadecadienoate + AH2 + O2 = (13S)-hydroxy-(9Z,11E)-octadecadienoate + A + H2O [RHEA:75451]
  (9Z,12Z)-octadecadienoate + AH2 + O2 = (13R)-hydroxy-(9Z,11E)-octadecadienoate + A + H2O [RHEA:75455]
  (5Z,8Z,11Z,14Z)-eicosatetraenoate + AH2 + 2 O2 = prostaglandin H2 + A + H2O [RHEA:23728]
  (9Z,12Z)-octadecadienoate + AH2 + O2 = (9R)-hydroxy-(10E,12Z)-octadecadienoate + A + H2O [RHEA:75447]
  (5Z,8Z,11Z,14Z)-eicosatetraenoate + 2 O2 = prostaglandin G2 [RHEA:42596]
  prostaglandin G2 + AH2 = prostaglandin H2 + A + H2O [RHEA:42600]
  (5S)-hydroxy-(6E,8Z,11Z,14Z)-eicosatetraenoate + AH2 + O2 = (5S,15S)-dihydroxy-(6E,8Z,11Z,13E)-eicosatetraenoate + A + H2O [RHEA:48808]
  2-(prostaglandin G2)-sn-glycero-3-phosphoethanolamine + AH2 = 2-(prostaglandin H2)-sn-glycero-3-phosphoethanolamine + A + H2O [RHEA:54208]
  2-(prostaglandin G2)-sn-glycero-3-phosphocholine + AH2 = 2-(prostaglandin H2)-sn-glycero-3-phosphocholine + A + H2O [RHEA:54216]
  prostaglandin G3 + AH2 = prostaglandin H3 + A + H2O [RHEA:50448]
  2-(5Z,8Z,11Z,14Z)-eicosatetraenoyl-sn-glycero-3-phosphocholine + AH2 + O2 = 2-[(15S)-hydroxy-(5Z,8Z,11Z,13E)-eicosatetraenoyl]-sn-glycero-3-phosphocholine + A + H2O [RHEA:53684]
  (5Z,8Z,11Z,14Z)-eicosatetraenoate + O2 = (15R)-hydroperoxy-(5Z,8Z,11Z,13E)-eicosatetraenoate [RHEA:42284]
  (5Z,8Z,11Z,14Z,17Z)-eicosapentaenoate + 2 O2 = prostaglandin G3 [RHEA:50444]
  2-glyceryl-prostaglandin G2 + AH2 = 2-glyceryl-prostaglandin H2 + A + H2O [RHEA:45292]
  (4Z,7Z,10Z,13Z,16Z,19Z)-docosahexaenoate + AH2 + O2 = 13-hydroxy-(4Z,7Z,10Z,14E,16Z,19Z)-docosahexaenoate + A + H2O [RHEA:48820]
  (9Z,12Z)-octadecadienoate + AH2 + O2 = 13-hydroxy-(9Z,11E)-octadecadienoate + A + H2O [RHEA:50860]
  (5Z,8Z,11Z,14Z,17Z)-eicosapentaenoate + AH2 + O2 = (11R)-hydroxy-(5Z,8Z,12E,14Z,17Z)-eicosapentaenoate + A + H2O [RHEA:50848]
  2-(5Z,8Z,11Z,14Z)-eicosatetraenoyl-sn-glycero-3-phosphoethanolamine + 2 O2 = 2-(prostaglandin G2)-sn-glycero-3-phosphoethanolamine [RHEA:54204]
  (9Z,12Z)-octadecadienoate + AH2 + O2 = 9-hydroxy-(10E,12Z)-octadecadienoate + A + H2O [RHEA:50864]
  2-(5Z,8Z,11Z,14Z)-eicosatetraenoyl-sn-glycero-3-phosphocholine + 2 O2 = 2-(prostaglandin G2)-sn-glycero-3-phosphocholine [RHEA:54212]
  (5S)-hydroxy-(6E,8Z,11Z,14Z)-eicosatetraenoate + AH2 + O2 = (5S,15R)-dihydroxy-(6E,8Z,11Z,13E)-eicosatetraenoate + A + H2O [RHEA:48812]
  (5Z,8Z,11Z,14Z)-eicosatetraenoate + AH2 + O2 = (11R)-hydroxy-(5Z,8Z,12E,14Z)-eicosatetraenoate + A + H2O [RHEA:50852]
  (5Z,8Z,11Z,14Z)-eicosatetraenoate + AH2 + O2 = (15R)-hydroxy-(5Z,8Z,11Z,13E)-eicosatetraenoate + A + H2O [RHEA:50856]
  (15S)-hydroperoxy-(5Z,8Z,11Z,13E)-eicosatetraenoate + AH2 = (15S)-hydroxy-(5Z,8Z,11Z,13E)-eicosatetraenoate + A + H2O [RHEA:48856]
  2-(5Z,8Z,11Z,14Z)-eicosatetraenoyl-sn-glycero-3-phosphocholine + AH2 + O2 = 2-[(11R)-hydroxy-(5Z,8Z,12E,14Z)-eicosatetraenoyl]-sn-glycero-3-phosphocholine + A + H2O [RHEA:53676]
  (4Z,7Z,10Z,13Z,16Z,19Z)-docosahexaenoate + AH2 + O2 = 17R-hydroxy-(4Z,7Z,10Z,13Z,15E,19Z)-docosahexaenoate + A + H2O [RHEA:48816]
  (5Z,8Z,11Z,14Z,17Z)-eicosapentaenoate + AH2 + O2 = (18R)-hydroxy-(5Z,8Z,11Z,14Z,16E)-eicosapentaenoate + A + H2O [RHEA:48836]
  (7Z,10Z,13Z,16Z,19Z)-docosapentaenoate + AH2 + O2 = 13R-hydroxy-(7Z,10Z,14E,16Z,19Z)-docosapentaenoate + A + H2O [RHEA:48852]
  (5Z,8Z,11Z,14Z,17Z)-eicosapentaenoate + AH2 + O2 = (15R)-hydroxy-(5Z,8Z,11Z,13E,17Z)-eicosapentaenoate + A + H2O [RHEA:48840]
  prostaglandin G1 + AH2 = prostaglandin H1 + A + H2O [RHEA:50432]
  (5Z,8Z,11Z,14Z,17Z)-eicosapentaenoate + AH2 + O2 = (18S)-hydroxy-(5Z,8Z,11Z,14Z,16E)-eicosapentaenoate + A + H2O [RHEA:50200]
  (8Z,11Z,14Z)-eicosatrienoate + 2 O2 = prostaglandin G1 [RHEA:50424]
  (5Z,8Z,11Z,14Z)-eicosatetraenoate + O2 = 11R-hydroperoxy-(5Z,8Z,12E,14Z)-eicosatetraenoate [RHEA:42280]
  2-(5Z,8Z,11Z,14Z)-eicosatetraenoyl-sn-glycero-3-phosphocholine + AH2 + O2 = 2-[(15R)-hydroxy-(5Z,8Z,11Z,13E)-eicosatetraenoyl]-sn-glycero-3-phosphocholine + A + H2O [RHEA:53680]
  (5S)-hydroxy-(6E,8Z,11Z,14Z)-eicosatetraenoate + AH2 + O2 = (5S,11R)-dihydroxy-(6E,8Z,12E,14Z)-eicosatetraenoate + A + H2O [RHEA:48804]
  (5Z,8Z,11Z,14Z,17Z)-eicosapentaenoate + AH2 + O2 = (15S)-hydroxy-(5Z,8Z,11Z,13E,17Z)-eicosapentaenoate + A + H2O [RHEA:50196]
  2-(5Z,8Z,11Z,14Z-eicosatetraenoyl)-glycerol + 2 O2 = 2-glyceryl-prostaglandin G2 [RHEA:45288]
